1-deoxy-D-xylulose 5-phosphate biosynthesis in Caloramator fervidus

Class: Metabolic intermediate biosynthesis. Proteins placed by automatic annotation (unreviewed entries).

Sub-pathway: 1-deoxy-D-xylulose 5-phosphate from D-glyceraldehyde 3-phosphate and pyruvate
Step 1 of 1: 1-deoxy-D-xylulose-5-phosphate synthase (EC 2.2.1.7). Genes: dxs (SAMN05660865_01117, A0A1H5V5K5)
  D-glyceraldehyde 3-phosphate + pyruvate + H(+) = 1-deoxy-D-xylulose 5-phosphate + CO2 [RHEA:12605]
